Taylorella equigenitalis BA-2524-2022

Carbohydrate-active enzymes of this genome, by CAZy family (locus or protein name [GenBank protein]).
Taxonomy ID: 29575
Lineage: cellular organisms; Bacteria; Pseudomonadati; Pseudomonadota; Betaproteobacteria; Burkholderiales; Alcaligenaceae; Taylorella
Glycoside Hydrolases (GH) in 7 proteins; GlycosylTransferases (GT) in 15 proteins; Carbohydrate Esterases (CE) in 1 proteins; Carbohydrate-Binding Modules (CBM) in 3 proteins

GH3
  P7C94_04290 (NagZ) [WFD79297.1]
GH23+CBM50+CBM50
  P7C94_06475 [WFD79701.1]
GH31
  P7C94_06030 [WFD79618.1]
GH102
  P7C94_01045 [WFD80124.1]
GH103
  P7C94_02585 [WFD80405.1]
GHnc
  P7C94_04135 [WFD79267.1]
  P7C94_03925 (MltG) [WFD79226.1]
GT1
  P7C94_02940 [WFD80471.1]
GT4
  P7C94_01920 [WFD80283.1]
  P7C94_01900 [WFD80279.1]
  P7C94_01880 [WFD80275.1]
GT9
  P7C94_04085 [WFD79257.1]
  P7C94_00260 (WaaC) [WFD79970.1]
GT19
  P7C94_03865 (LpxB) [WFD79214.1]
GT28
  P7C94_06090 (MurG) [WFD79630.1]
GT30
  P7C94_00265 [WFD79971.1]
GT51
  P7C94_07070 [WFD79813.1]
GT104
  P7C94_02900 (EarP) [WFD80463.1]
GT119
  P7C94_06095 (FtsW) [WFD79631.1]
  P7C94_00780 (RodA) [WFD80072.1]
GT121
  P7C94_05775 [WFD79574.1]
GTnc
  P7C94_03480 [WFD80572.1]
CE11
  P7C94_06060 (LpxC) [WFD79624.1]
CBM50
  P7C94_01480 (LysM) [WFD80203.1]
  P7C94_04540 [WFD79345.1]